Organism: Solanum tuberosum

Inferred computationally, by protein orthology, from the curated rice pathway; names of forms and residue numbers follow that pathway's proteins.

Steps in order:

Step 1: Methionine adenosyltransferase
Equation: L-Met + ATP + H2O => AdoMet + Pi + PPi
Takes place in: cytosol
Enzyme or catalyst: LOC102591461, methionine adenosyltransferase activity (EC 2.5.1.6)
Where:
  L-Met = L-methionine zwitterion
  AdoMet = S-adenosyl-L-methionine zwitterion
Follows, from another pathway: 5-methyltetrahydropteroyltriglutamate--homocysteine S-methyltransferase
Leads to: step 2

Step 2: 1-aminocyclopropane-1-carboxylate synthase
Equation: AdoMet => 5'-methylthioadenosine + 1-aminocyclopropane-1-carboxylate
Takes place in: cytosol
Enzyme or catalyst: aminocyclopropane carboxylate synthetase, 1-aminocyclopropane-1-carboxylate synthase activity (EC 4.4.1.14)
Where:
  5'-methylthioadenosine = 5'-S-methyl-5'-thioadenosine
  1-aminocyclopropane-1-carboxylate = 1-aminocyclopropanecarboxylic acid
  aminocyclopropane carboxylate synthetase = any of Homologues of aminocyclopropane carboxylate synthase (LOC_OS04G48850.1), Homologues of aminocyclopropane carboxylase synthase (LOC_OS01G09700.1), Homologues of aminocyclopropane carboxylase synthase (LOC_OS03G51740.1)
  Homologues of aminocyclopropane carboxylate synthase (LOC_OS04G48850.1) = any of PGSC0003DMG400021651, LOC102577574
  Homologues of aminocyclopropane carboxylase synthase (LOC_OS01G09700.1) = any of PGSC0003DMG400017039, LOC102605100
  Homologues of aminocyclopropane carboxylase synthase (LOC_OS03G51740.1) = any of PGSC0003DMG400003331, LOC102584590, PGSC0003DMG400005479, LOC102606459, LOC102583502
Leads to: step 3
Leads on, in another pathway, to: Methylthioadenosine nucleosidase

Step 3: 1-aminocyclopropane-1-carboxylate oxidase
Equation: 1-aminocyclopropane-1-carboxylate + AscH- + O2 => CO2 + H2O + L-dehydro-ascorbate + ethylene + HCN
Takes place in: cytosol
Enzyme or catalyst: Homologues of 1-aminocyclopropane-1-carboxylate oxidase protein (LOC_OS09G27820.1), 1-aminocyclopropane-1-carboxylate oxidase activity (EC 1.14.17.4)
Where:
  AscH- = L-ascorbate
  ethylene = ethene
  HCN = hydrogen cyanide
  Homologues of 1-aminocyclopropane-1-carboxylate oxidase protein (LOC_OS09G27820.1) = any of LOC102592023, ACO2, LOC102584835

Genes (13): ACO2, LOC102577574, LOC102583502, LOC102584590, LOC102584835, LOC102591461, LOC102592023, LOC102605100, LOC102606459, PGSC0003DMG400003331, PGSC0003DMG400005479, PGSC0003DMG400017039, PGSC0003DMG400021651

Name of the pathway: Ethylene biosynthesis from methionine
Plant Reactome R-STU-1119334; GO: ethylene biosynthetic process (GO:0009693)

Part of: Ethylene biosynthesis and signaling